# Photosynthesis > photophosphorylation > chlororespiration > NADH dehydrogenase-like (NDH) complex > assembly and maintenance > assembly factor (CRR7)

Organism: Trifolium pratense
Source: MapMan bin assignment (PLAZA 5.0)

Genes assigned to this bin (2):
- TPR.G10009
- TPR.G36332

Identifier: 1.1.8.1.6.6
Parent bin: Photosynthesis > photophosphorylation > chlororespiration > NADH dehydrogenase-like (NDH) complex > assembly and maintenance
